Phospholipid metabolism in Hyphomonas johnsonii MHS-2

Class: Lipid metabolism. Proteins placed by automatic annotation (unreviewed entries).

Member: acyl phosphate:glycerol-3-phosphate acyltransferase (EC 2.3.1.275). Genes: plsY (HJO_01495, A0A059FU87)
  an acyl phosphate + sn-glycerol 3-phosphate = a 1-acyl-sn-glycero-3-phosphate + phosphate [RHEA:34075]
Member: phosphate acyltransferase (EC 2.3.1.274). Genes: plsX (HJO_01300, A0A059FTI0)
  a fatty acyl-[ACP] + phosphate = an acyl phosphate + holo-[ACP] [RHEA:42292]
